# Sulfur relay system - Pantoea vagans C9-1
KEGG pathway pva04122
Organism: Pantoea vagans C9-1 (Prokaryotes > Bacteria > Enterobacteria > Pantoea)
Derived from the reference map by orthology, which does not show that the pathway is active here.
Class: Genetic Information Processing > Folding, sorting and degradation

Interactions and regulation (reference wiring, genes placed by orthology):
  Key: -> activation, -| inhibition, => induced expression, =| repressed expression, --- binding, -+- dissociation, ..> indirect effect, -/- lost interaction, ... state change.
  yfhO -> sseA
  yfhO -> yhhP
  yhhP -> dsrE
  dsrE -> yccK
  yccK -> trmU (binding/association)
  moaD --- moeB/thiF
  moaD -> moaE
  yfhO -> moeB/thiF
  yfhO -> thiI

Genes:
  yfhO (Pvag_2289): putative L-cysteine desulfurase [K04487; EC 2.8.1.7]
  sseA (Pvag_2286): putative thiosulfate sulfurtransferase [K01011; EC 2.8.1.1, 2.8.1.2]
  yhhP (Pvag_3018): Sulfurtransferase tusA [K04085; EC 2.8.1.-]
  dsrH (Pvag_2899): putative intracellular sulfur oxidation protein [K07237]
  dsrE (Pvag_2901): Putative intracellular sulfur reduction protein [K07235; EC 2.8.1.-]
  yccK (Pvag_0791): putative sulfite reductase [K11179; EC 2.8.1.-]
  trmU (Pvag_0937): tRNA (5-methylaminomethyl-2-thiouridylate)-methyltransferase [K00566; EC 2.8.1.13]
  moaE (Pvag_0601): Molybdopterin-converting factor subunit 2 [K03635; EC 2.8.1.12]
  moaA (Pvag_0597): Molybdenum cofactor biosynthesis protein A [K03639; EC 4.1.99.22]
  moaD (Pvag_0600): Molybdopterin-converting factor subunit 1 [K03636]
  moeB (Pvag_0673): Molybdopterin biosynthesis protein moeB [K21029; EC 2.7.7.80]
  thiF (Pvag_pPag30161): thiazole biosynthesis adenylyltransferase ThiF [K21147; EC 2.7.7.80, 2.7.7.-, 2.8.1.11, 2.8.1.-]
  moaC (Pvag_0599): Molybdenum cofactor biosynthesis protein C [K03637; EC 4.6.1.17]
  mog (Pvag_0068): Molybdopterin biosynthesis mog protein [K03831; EC 2.7.7.75]
  moaB (Pvag_0598): Molybdenum cofactor biosynthesis protein B [K03638; EC 2.7.7.75]
  thiI (Pvag_0362): Thiamine biosynthesis protein thiI [K03151; EC 2.8.1.4]
  thiS (Pvag_pPag30159): thiamine biosynthesis protein ThiS [K03154]
